XYLT1
Organism: Homo sapiens

Predicted complexes listed under this subunit:
ADH1B, ADH1C, XYLT1 [hu.MAP, hu.MAP2]